Phosphatidylethanolamine biosynthesis in Cohnella luojiensis

Class: Phospholipid metabolism. Proteins placed by automatic annotation (unreviewed entries).

Sub-pathway: phosphatidylethanolamine from CDP-diacylglycerol
Step 2 of 2: phosphatidylserine decarboxylase (EC 4.1.1.65). Genes: psd (E2980_08795, A0A4Y8LZU6)
  a 1,2-diacyl-sn-glycero-3-phospho-L-serine + H(+) = a 1,2-diacyl-sn-glycero-3-phosphoethanolamine + CO2 [RHEA:20828]
